# Arginine and proline metabolism - Acinetobacter baylyi
KEGG pathway aci00330
Organism: Acinetobacter baylyi (Prokaryotes > Bacteria > other Gammaproteobacteria > Acinetobacter)
The steps and any description are KEGG's general ones. This genome's genes are matched to them by orthology.
Class: Metabolism > Amino acid metabolism

## Arginine succinyltransferase pathway, arginine => glutamate (module M00879, complete in this genome)
(1) L-Arginine => N2-Succinyl-L-arginine. Succinyl-CoA + L-Arginine <=> CoA + N2-Succinyl-L-arginine (R00832, EC 2.3.1.109). Catalysed by arginine N-succinyltransferase: astA (ACIAD1286).
(2) N2-Succinyl-L-arginine => N2-Succinyl-L-ornithine. N2-Succinyl-L-arginine + 2 H2O <=> N2-Succinyl-L-ornithine + CO2 + 2 Ammonia (R04189, EC 3.5.3.23). Catalysed by succinylarginine dihydrolase: astB (ACIAD1288).
(3) N2-Succinyl-L-ornithine => N-Succinyl-L-glutamate 5-semialdehyde. N2-Succinyl-L-ornithine + 2-Oxoglutarate <=> N-Succinyl-L-glutamate 5-semialdehyde + L-Glutamate (R04217, EC 2.6.1.81). Catalysed by succinylornithine aminotransferase: astC (ACIAD1284).
(4) N-Succinyl-L-glutamate 5-semialdehyde => N-Succinyl-L-glutamate. N-Succinyl-L-glutamate 5-semialdehyde + NAD+ + H2O <=> N-Succinyl-L-glutamate + NADH + H+ (R05049, EC 1.2.1.71). Catalysed by succinylglutamic semialdehyde dehydrogenase: astD (ACIAD1287).
(5) N-Succinyl-L-glutamate => L-Glutamate. N-Succinyl-L-glutamate + H2O <=> L-Glutamate + Succinate (R00411, EC 3.5.1.96). Catalysed by succinylglutamate desuccinylase: astE (ACIAD1289).

## Proline biosynthesis, glutamate => proline (module M00015, complete in this genome)
(1) L-Glutamate => L-Glutamyl 5-phosphate. ATP + L-Glutamate <=> ADP + L-Glutamyl 5-phosphate (R00239, EC 2.7.2.11). Catalysed by glutamate 5-kinase: proB (ACIAD2560).
(2) L-Glutamyl 5-phosphate => L-Glutamate 5-semialdehyde. L-Glutamate 5-semialdehyde + Orthophosphate + NADP+ <=> L-Glutamyl 5-phosphate + NADPH + H+ (R03313, EC 1.2.1.41). Catalysed by glutamate-5-semialdehyde dehydrogenase: proA (ACIAD0547).
(3) L-Glutamate 5-semialdehyde <=> (S)-1-Pyrroline-5-carboxylate. L-Glutamate 5-semialdehyde <=> (S)-1-Pyrroline-5-carboxylate + H2O (R03314). Non-enzymatic.
(4) (S)-1-Pyrroline-5-carboxylate <=> L-Proline. L-Proline + NADP+ <=> (S)-1-Pyrroline-5-carboxylate + NADPH + H+ (R01251, EC 1.5.1.2). Catalysed by pyrroline-5-carboxylate reductase: proC (ACIAD3032).

## Proline degradation, proline => glutamate (module M00970, complete in this genome)
(1) L-Proline => (S)-1-Pyrroline-5-carboxylate. L-Proline + Quinone <=> (S)-1-Pyrroline-5-carboxylate + Hydroquinone (R01253, EC 1.5.5.2). Catalysed by RHH-type transcriptional regulator, proline utilization regulon repressor / proline dehydrogenase / delta 1-pyrroline-5-carboxylate dehydrogenase: putA (ACIAD1646).
(2) (S)-1-Pyrroline-5-carboxylate <=> L-Glutamate 5-semialdehyde. L-Glutamate 5-semialdehyde <=> (S)-1-Pyrroline-5-carboxylate + H2O (R03314). Non-enzymatic.
(3) L-Glutamate 5-semialdehyde => L-Glutamate. L-Glutamate 5-semialdehyde + NADP+ + H2O <=> L-Glutamate + NADPH + H+ (R13148, EC 1.2.1.88). Catalysed by RHH-type transcriptional regulator, proline utilization regulon repressor / proline dehydrogenase / delta 1-pyrroline-5-carboxylate dehydrogenase: putA.

## Further reactions
  N4-Acetylaminobutanal => 4-Acetamidobutanoate. N4-Acetylaminobutanal + NAD+ + H2O <=> 4-Acetamidobutanoate + NADH + H+ (R05050, EC 1.2.1.3). Catalysed by aldehyde dehydrogenase (NAD+): ACIAD1577.
  (S)-1-Pyrroline-5-carboxylate <=> L-Proline. L-Proline + NAD+ <=> (S)-1-Pyrroline-5-carboxylate + NADH + H+ (R01248, EC 1.5.1.2). Catalysed by pyrroline-5-carboxylate reductase: proC.
  L-Ornithine => Putrescine. L-Ornithine <=> Putrescine + CO2 (R00670, EC 4.1.1.17). Catalysed by ornithine decarboxylase: ACIAD2768.
  4-Guanidinobutanamide => 4-Guanidinobutanoate. 4-Guanidinobutanamide + H2O <=> 4-Guanidinobutanoate + Ammonia (R03180, EC 3.5.1.4). Catalysed by amidase: amdA (ACIAD1618).
  4-Guanidinobutanoate <=> 4-Aminobutanoate. 4-Guanidinobutanoate + H2O <=> 4-Aminobutanoate + Urea (R01990, EC 3.5.3.7). Catalysed by guanidinobutyrase: gbh (ACIAD1299).
  4-Aminobutyraldehyde => 4-Aminobutanoate. 4-Aminobutyraldehyde + NADP+ + H2O <=> 4-Aminobutanoate + NADPH + H+ (R01986, EC 1.2.1.3). Catalysed by aldehyde dehydrogenase (NAD+): ACIAD1577.
  4-Aminobutyraldehyde => 4-Aminobutanoate. 4-Aminobutyraldehyde + NAD+ + H2O <=> 4-Aminobutanoate + NADH + H+ (R02549, EC 1.2.1.3). Catalysed by aldehyde dehydrogenase (NAD+): ACIAD1577.
  L-Glutamate 5-semialdehyde => L-Glutamate. L-Glutamate 5-semialdehyde + NAD+ + H2O <=> L-Glutamate + NADH + H+ (R00245, EC 1.2.1.88). Catalysed by RHH-type transcriptional regulator, proline utilization regulon repressor / proline dehydrogenase / delta 1-pyrroline-5-carboxylate dehydrogenase: putA.
  (S)-1-Pyrroline-5-carboxylate => L-Glutamate. (S)-1-Pyrroline-5-carboxylate + NAD+ + 2 H2O <=> L-Glutamate + NADH + H+ (R00707, EC 1.2.1.88). Catalysed by RHH-type transcriptional regulator, proline utilization regulon repressor / proline dehydrogenase / delta 1-pyrroline-5-carboxylate dehydrogenase: putA.
  L-1-Pyrroline-3-hydroxy-5-carboxylate => Hydroxyproline. Hydroxyproline + NAD+ <=> L-1-Pyrroline-3-hydroxy-5-carboxylate + NADH + H+ (R03291, EC 1.5.1.2). Catalysed by pyrroline-5-carboxylate reductase: proC.
  L-1-Pyrroline-3-hydroxy-5-carboxylate => Hydroxyproline. Hydroxyproline + NADP+ <=> L-1-Pyrroline-3-hydroxy-5-carboxylate + NADPH + H+ (R03293, EC 1.5.1.2). Catalysed by pyrroline-5-carboxylate reductase: proC.
  L-4-Hydroxyglutamate semialdehyde => L-erythro-4-Hydroxyglutamate. L-erythro-4-Hydroxyglutamate + NADH + H+ <=> L-4-Hydroxyglutamate semialdehyde + NAD+ + H2O (R05051, EC 1.2.1.88). Catalysed by RHH-type transcriptional regulator, proline utilization regulon repressor / proline dehydrogenase / delta 1-pyrroline-5-carboxylate dehydrogenase: putA.
  L-erythro-4-Hydroxyglutamate => (4R)-4-Hydroxy-2-oxoglutarate. L-erythro-4-Hydroxyglutamate + 2-Oxoglutarate <=> (4R)-4-Hydroxy-2-oxoglutarate + L-Glutamate (R05052, EC 2.6.1.1). Catalysed by aspartate aminotransferase: aspC (ACIAD2574).
  L-1-Pyrroline-3-hydroxy-5-carboxylate => L-erythro-4-Hydroxyglutamate. L-1-Pyrroline-3-hydroxy-5-carboxylate + NAD+ + 2 H2O <=> L-erythro-4-Hydroxyglutamate + NADH + H+ (R04444, EC 1.2.1.88). Catalysed by RHH-type transcriptional regulator, proline utilization regulon repressor / proline dehydrogenase / delta 1-pyrroline-5-carboxylate dehydrogenase: putA.
  L-1-Pyrroline-3-hydroxy-5-carboxylate => L-erythro-4-Hydroxyglutamate. L-1-Pyrroline-3-hydroxy-5-carboxylate + NADP+ + 2 H2O <=> L-erythro-4-Hydroxyglutamate + NADPH + H+ (R04445, EC 1.2.1.88). Catalysed by RHH-type transcriptional regulator, proline utilization regulon repressor / proline dehydrogenase / delta 1-pyrroline-5-carboxylate dehydrogenase: putA.

## Modules complete in this genome
  Proline biosynthesis, glutamate => proline (M00015)
  Arginine succinyltransferase pathway, arginine => glutamate (M00879)
  Proline degradation, proline => glutamate (M00970)
